Polypeptide chain elongation in endosymbiont of Ridgeia piscesae

Class: Protein biosynthesis. Proteins placed by automatic annotation (unreviewed entries).

Other members. Genes: efp (Ga0074115_12935, A0A0T5Z3L1)
